Downregulation of ERBB4 signaling

Organism: Caenorhabditis elegans
Source: Reactome R-CEL-1253288

Inferred computationally, by protein orthology, from the curated human pathway; names of forms and residue numbers follow that pathway's proteins.

Parent pathway: Signaling by ERBB4

Steps, following the curated links (steps without a link are placed after those that make their inputs):

Reaction 1: NEDD4 binds ERBB4jmAcyt1s80 dimer
Equation: NEDD4 (Y92H12A.2) + ERBB4jmAcyt1s80 dimer => ERBB4jmAcyt1s80:NEDD4
Takes place in: cytosol
Where:
  ERBB4jmAcyt1s80 dimer = complex of 2 phospho-ERBB4jmAcyt1s80 (let-23)
  phospho-ERBB4jmAcyt1s80 (let-23): with O4'-phospho-L-tyrosine at 1056, O4'-phospho-L-tyrosine at 1188, O4'-phospho-L-tyrosine at 1242
  ERBB4jmAcyt1s80:NEDD4 = complex of NEDD4 (Y92H12A.2), ERBB4jmAcyt1s80 dimer
Evidence (PubMed): 19193720
Leads to: step 2

Reaction 2: NEDD4 ubiquitinates ERBB4jmAcyt1s80 dimer
Equation: ERBB4jmAcyt1s80:NEDD4 + ubiquitin => Ub-ERBB4jmAcyt1s80:NEDD4
Takes place in: cytosol
Enzyme or catalyst: ERBB4jmAcyt1s80:NEDD4, ubiquitin-protein transferase activity (EC 6.3.2.19)
Where:
  ubiquitin = any of UBB(1-76) (F52C6.3), UBB(77-152) (F52C6.3), UBB(153-228) (F52C6.3), Homologues of UBC(1-76), Homologues of UBC(77-152), Homologues of UBC(153-228), Homologues of UBC(229-304), Homologues of UBC(305-380), Homologues of UBC(381-456), Homologues of UBC(457-532), Homologues of UBC(533-608), Homologues of UBC(609-684)
  Homologues of UBC(1-76) = any of ubq-1, ubq-2
  Homologues of UBC(77-152) = any of ubq-1, ubq-2
  Homologues of UBC(153-228) = any of ubq-1, ubq-2
  Homologues of UBC(229-304) = any of ubq-1, ubq-2
  Homologues of UBC(305-380) = any of ubq-1, ubq-2
  Homologues of UBC(381-456) = any of ubq-1, ubq-2
  Homologues of UBC(457-532) = any of ubq-1, ubq-2
  Homologues of UBC(533-608) = any of ubq-1, ubq-2
  Homologues of UBC(609-684) = any of ubq-1, ubq-2
  Ub-ERBB4jmAcyt1s80:NEDD4 = complex of ERBB4jmAcyt1s80:NEDD4, ubiquitin
Evidence (PubMed): 19193720

Reaction 3: ERBB4 binds WWP1/ITCH ubiquitin ligases
Equation: ERBB4/ERBB4m80/ERBB4s80 [cytosol] + wwp-1 [cytosol] => ERBB4/m80/s80:WWP1/ITCH [plasma membrane]
Where:
  ERBB4/ERBB4m80/ERBB4s80 = any of HER4, ERBB4m80, E4ICD
  HER4 = any of HER4 CYT-1 isoforms, ERBB4 JM-A CYT-2 isoform (let-23)
  HER4 CYT-1 isoforms = any of ERBB4 JM-A CYT-1 isoform (let-23), ERBB4 JM-B CYT-1 isoform (let-23)
  ERBB4m80 = any of ERBB4jmAcyt1m80 dimer, ERBB4jmAcyt2m80 dimer
  ERBB4jmAcyt1m80 dimer = complex of 2 phospho-ERBB4jmAcyt1m80 (let-23)
  phospho-ERBB4jmAcyt1m80 (let-23): with O4'-phospho-L-tyrosine at 1056, O4'-phospho-L-tyrosine at 1188, O4'-phospho-L-tyrosine at 1242
  ERBB4jmAcyt2m80 dimer = complex of 2 phospho-ERBB4jmAcyt2m80 (let-23)
  phospho-ERBB4jmAcyt2m80 (let-23): with O4'-phospho-L-tyrosine at 1172, O4'-phospho-L-tyrosine at 1226
  E4ICD = any of ERBB4jmAcyt1s80 dimer, ERBB4jmAcyt2s80 dimer
  ERBB4jmAcyt2s80 dimer = complex of 2 phospho-ERBB4jmAcyt2s80 (let-23)
  phospho-ERBB4jmAcyt2s80 (let-23): with O4'-phospho-L-tyrosine at 1172, O4'-phospho-L-tyrosine at 1226
  ERBB4/m80/s80:WWP1/ITCH = complex of ERBB4/ERBB4m80/ERBB4s80, wwp-1
Evidence (PubMed): 19047365, 17463226
Leads to: step 4

Reaction 4: ERBB4 ubiquitination by WWP1/ITCH
Equation: ERBB4/m80/s80:WWP1/ITCH [plasma membrane] + ubiquitin [cytosol] => Ub-ERBB4:WWP1/ITCH [plasma membrane]
Enzyme or catalyst: ERBB4/m80/s80:WWP1/ITCH [plasma membrane], ubiquitin-protein transferase activity (EC 6.3.2.19)
Where:
  Ub-ERBB4:WWP1/ITCH = complex of ERBB4/ERBB4m80/ERBB4s80, wwp-1, ubiquitin
Evidence (PubMed): 19047365, 17463226

Reaction 5: ERBB4s80 binds to SRC
Equation: phospho-MyrG-p-Y419-SRC (src-1) [plasma membrane] + E4ICD [cytosol] => ERBB4s80:MyrG-p-Y419-SRC [plasma membrane]
Where:
  phospho-MyrG-p-Y419-SRC (src-1): with N-myristoylglycine at 2, O4'-phospho-L-tyrosine at 419
  ERBB4s80:MyrG-p-Y419-SRC = complex of phospho-MyrG-p-Y419-SRC (src-1), E4ICD
Evidence (PubMed): 23230144

Members (7): F52C6.3, Y92H12A.2, let-23, src-1, ubq-1, ubq-2, wwp-1